Methylglyoxal Metabolism in Streptococcus criceti HS 6
Subsystem of EMBL GEMs Streptococcus criceti HS 6, a genome-scale metabolic model of Streptococcus criceti HS 6. It holds 7 reactions and 9 genes.
The model file names no subsystems; reactions are grouped by the subsystem or pathway that their identifiers have in BiGG, VMH, KEGG or MetaCyc, so a group may be only a fragment of its pathway.

reaction | equation | compartment | EC | gene rule | PMID
MGSA: Methylglyoxal synthase | Dihydroxyacetone phosphate => Methylglyoxal + Phosphate | cytosol | 4.2.3.3 | none (spontaneous) | -
ALR2: Aldose reductase (methylglyoxal) | H+ + Methylglyoxal + Nicotinamide adenine dinucleotide phosphate - reduced => Acetol + Nicotinamide adenine dinucleotide phosphate | cytosol | 1.1.1.- | WP_004226207.1 or WP_004227249.1 or WP_004227789.1 or WP_081478751.1 | -
LALDO2x: D-Lactaldehyde:NAD+ 1-oxidoreductase | H+ + Methylglyoxal + Nicotinamide adenine dinucleotide - reduced => D-Lactaldehyde + Nicotinamide adenine dinucleotide | cytosol | 1.1.1.79 | WP_004226399.1 | -
LCARR: Lacaldehyde reductase (R-propane-1,2-diol forming) | H+ + D-Lactaldehyde + Nicotinamide adenine dinucleotide - reduced <=> (R)-Propane-1,2-diol + Nicotinamide adenine dinucleotide | cytosol | 1.1.1.77 | - | -
LALDO3: L-Lactaldehyde:NADP+ 1-oxidoreductase | H+ + Methylglyoxal + Nicotinamide adenine dinucleotide phosphate - reduced => L-Lactaldehyde + Nicotinamide adenine dinucleotide phosphate | cytosol | 1.2.1.49 | - | -
LGTHL: Lactoylglutathione lyase | Reduced glutathione + Methylglyoxal => (R)-S-Lactoylglutathione | cytosol | 4.4.1.5 | WP_004226833.1 or WP_040804697.1 | -
GLYOX: Hydroxyacylglutathione hydrolase | H2O + (R)-S-Lactoylglutathione => Reduced glutathione + H+ + D-Lactate | cytosol | 3.1.2.6 | WP_004227778.1 or WP_004228786.1 | -